# Sulfur relay system - Providencia alcalifaciens
KEGG pathway pala04122
Organism: Providencia alcalifaciens (Prokaryotes > Bacteria > Enterobacteria > Providencia)
Derived from the reference map by orthology, which does not show that the pathway is active here.
Class: Genetic Information Processing > Folding, sorting and degradation

## Interactions and regulation (reference wiring, genes placed by orthology)
CO695_11170 [iscS] activates CO695_18185 [TST].
CO695_11170 [iscS] activates CO695_07235 [tusA].
CO695_07235 [tusA] activates CO695_03000 [tusD].
CO695_03000 [tusD] activates CO695_02995 [tusC] and CO695_17165 [tusE].
CO695_17165 [tusE] activates mnmA by binding.
moaD binds moeB.
moaD activates CO695_18235 [MOCS2B].
CO695_11170 [iscS] activates moeB.
CO695_02990 [tusB] activates CO695_02995 [tusC].
CO695_11170 [iscS] activates CO695_01310 [thiI].
CO695_01310 [thiI] binds CO695_02885 [thiF].
CO695_02890 [thiS] activates CO695_02885 [thiF].

## Genes
CO695_11170: IscS subfamily cysteine desulfurase [K04487; EC 2.8.1.7]
CO695_18185: 3-mercaptopyruvate sulfurtransferase [K01011; EC 2.8.1.1, 2.8.1.2]
CO695_07235: sulfurtransferase TusA [K04085; EC 2.8.1.-]
CO695_02990: sulfurtransferase TusB [K07237]
CO695_02995: sulfurtransferase TusC [K07236]
CO695_03000: sulfurtransferase TusD [K07235; EC 2.8.1.-]
[EC:2.8.1.-]
CO695_17165: sulfurtransferase TusE [K11179; EC 2.8.1.-]
mnmA (CO695_12775): tRNA 2-thiouridine(34) synthase MnmA [K00566; EC 2.8.1.13]
CO695_18235: molybdopterin synthase catalytic subunit MoaE [K03635; EC 2.8.1.12]
CO695_18250: GTP 3',8-cyclase MoaA [K03639; EC 4.1.99.22]
moaD (CO695_18240): molybdopterin synthase sulfur carrier subunit [K03636]
moeB (CO695_18145): molybdopterin-synthase adenylyltransferase MoeB [K21029; EC 2.7.7.80]
moaC (CO695_18245): cyclic pyranopterin monophosphate synthase MoaC [K03637; EC 4.6.1.17]
CO695_01620: molybdopterin adenylyltransferase [K03831; EC 2.7.7.75]
CO695_01310: tRNA 4-thiouridine(8) synthase ThiI [K03151; EC 2.8.1.4]
CO695_02890: sulfur carrier protein ThiS [K03154]
CO695_02885: molybdopterin-synthase adenylyltransferase MoeB [K03148; EC 2.7.7.73]
